Mucin type O-glycan biosynthesis - Leopardus geoffroyi (Geoffroy's cat)
KEGG pathway lgf00512
Organism: Leopardus geoffroyi (Geoffroy's cat) (Eukaryotes > Animals > Mammals > Carnivora)
Projected from a reference pathway through KEGG orthologs, so not all of it need apply to this organism.
Class: Metabolism > Glycan biosynthesis and metabolism

[O-glycan biosynthesis, mucin type core (module M00056, complete in this genome)]
Step 1: [Protein]-L-serine + UDP-N-acetyl-D-galactosamine => Tn antigen. UDP-N-acetyl-D-galactosamine + [Protein]-L-serine <=> UDP + Tn antigen (R05907, EC 2.4.1.41). Catalysed by polypeptide N-acetylgalactosaminyltransferase: GALNT10 (123575793), GALNT2 (123576496), GALNT14 (123581277), GALNT16 (123581964), GALNT9 (123587788), GALNT1 (123588324), GALNT17 (123589428), GALNT7 (123590101), GALNTL6 (123590146), 123591613, GALNT6 (123592155), GALNT12 (123592624), GALNT13 (123598938), GALNT5 (123598947), GALNT3 (123599011), GALNT18 (123601377), GALNT11 (123607142), GALNTL5 (123607143), GALNT15 (123611598).
Step 2: Tn antigen => Thomsen-Friedenreich antigen. UDP-D-galactose + Tn antigen <=> UDP + Thomsen-Friedenreich antigen (R05908, EC 2.4.1.122). Catalysed by glycoprotein-N-acetylgalactosamine 3-beta-galactosyltransferase: C1GALT1 (123606466); C1GALT1-specific chaperone 1: C1GALT1C1L (123579744), C1GALT1C1 (123595269).
Step 3: Thomsen-Friedenreich antigen => (Gal)1 (GalNAc)1 (GlcNAc)1 (Ser/Thr)1. UDP-N-acetyl-D-glucosamine + Thomsen-Friedenreich antigen <=> UDP + G00025 (R05912, EC 2.4.1.102). Catalysed by beta-1,3-galactosyl-O-glycosyl-glycoprotein beta-1,6-N-acetylglucosaminyltransferase: GCNT1 (123592627); N-acetylglucosaminyltransferase 3, mucin type: GCNT3 (123582933); beta-1,6-N-acetylglucosaminyltransferase 4: GCNT4 (123606858).
Step 4: From the product of step 1: Tn antigen => (GalNAc)1 (GlcNAc)1 (Ser/Thr)1. UDP-N-acetyl-D-glucosamine + Tn antigen <=> UDP + G00028 (R05909, EC 2.4.1.147). Catalysed by acetylgalactosaminyl-O-glycosyl-glycoprotein beta-1,3-N-acetylglucosaminyltransferase: B3GNT6 (123601124).
Step 5: (GalNAc)1 (GlcNAc)1 (Ser/Thr)1 => (GalNAc)1 (GlcNAc)2 (Ser/Thr)1. UDP-N-acetyl-D-glucosamine + G00028 <=> UDP + G00029 (R05915, EC 2.4.1.148). Catalysed by N-acetylglucosaminyltransferase 3, mucin type: GCNT3.
Step 6: From the product of step 1: Tn antigen => (GalNAc)1 (GlcNAc)1 (Ser/Thr)1. UDP-N-acetyl-D-glucosamine + Tn antigen <=> UDP + G00031 (R05910, EC 2.4.1.102). Catalysed by beta-1,3-galactosyl-O-glycosyl-glycoprotein beta-1,6-N-acetylglucosaminyltransferase: GCNT1.

[Further reactions]
- Tn antigen => Sialyl-Tn antigen. CMP-N-acetylneuraminate + Tn antigen <=> CMP + Sialyl-Tn antigen (R05911, EC 2.4.3.3). Catalysed by alpha-N-acetylgalactosaminide alpha-2,6-sialyltransferase (sialyltransferase 7A): ST6GALNAC1 (123604058).
- Thomsen-Friedenreich antigen => Sialyl T antigen. CMP-N-acetylneuraminate + Thomsen-Friedenreich antigen <=> CMP + Sialyl T antigen (R05913, EC 2.4.3.4). Catalysed by beta-galactoside alpha-2,3-sialyltransferase (sialyltransferase 4A): ST3GAL1 (123585428); beta-galactoside alpha-2,3-sialyltransferase (sialyltransferase 4B): ST3GAL2 (123579435).
- Sialyl T antigen => (Gal)1 (GalNAc)1 (Neu5Ac)2 (Ser/Thr)1. CMP-N-acetylneuraminate + Sialyl T antigen <=> CMP + G00027 (R05914, EC 2.4.3.3, 2.4.3.7). Catalysed by N-acetylgalactosaminide alpha-2,6-sialyltransferase (sialyltransferase 7C): ST6GALNAC3 (123598089); N-acetylgalactosaminide alpha-2,6-sialyltransferase (sialyltransferase 7D): ST6GALNAC4 (123593188); alpha-N-acetylgalactosaminide alpha-2,6-sialyltransferase (sialyltransferase 7A): ST6GALNAC1; alpha-N-acetylgalactosaminide alpha-2,6-sialyltransferase (sialyltransferase 7B): ST6GALNAC2 (123604052).
- Thomsen-Friedenreich antigen => (Gal)1 (GalNAc)1 (Neu5Ac)1 (Ser/Thr)1. CMP-N-acetylneuraminate + Thomsen-Friedenreich antigen <=> CMP + G10794 (R12704, EC 2.4.3.3). Catalysed by alpha-N-acetylgalactosaminide alpha-2,6-sialyltransferase (sialyltransferase 7A): ST6GALNAC1; alpha-N-acetylgalactosaminide alpha-2,6-sialyltransferase (sialyltransferase 7B): ST6GALNAC2.
- (GalNAc)1 (GlcNAc)1 (Ser/Thr)1 => (Gal)1 (GalNAc)1 (GlcNAc)1 (Ser/Thr)1. UDP-D-galactose + G00031 <=> UDP + G00032 (R07628, EC 2.4.1.-). Catalysed by beta-1,4-galactosyltransferase 5: B4GALT5 (123580046).

[Modules complete in this genome]
- O-glycan biosynthesis, mucin type core (M00056)
